Nucleotide interconversion in Curtobacterium flaccumfaciens MEB126
Subsystem of AGORA2 Curtobacterium flaccumfaciens MEB126, a genome-scale metabolic model of Curtobacterium flaccumfaciens MEB126, version 2.01. It holds 49 reactions and 29 genes.

1. Adenylate Kinase, EC 2.7.4.3
   AMP + ATP ⇌ 2 ADP  (cytosol)
   Genes: Curtobacterium_flaccumfaciens_MEB126__.RAST.CDS.2780

2. Adenylate Cyclase, EC 4.6.1.1
   ATP → 3,5-cyclic AMP(1-) + Diphosphate  (cytosol)
   Genes: (Curtobacterium_flaccumfaciens_MEB126__.RAST.CDS.409 or Curtobacterium_flaccumfaciens_MEB126__.RAST.CDS.2004 or Curtobacterium_flaccumfaciens_MEB126__.RAST.CDS.3120) or (Curtobacterium_flaccumfaciens_MEB126__.RAST.CDS.3120 or Curtobacterium_flaccumfaciens_MEB126__.RAST.CDS.409 or Curtobacterium_flaccumfaciens_MEB126__.RAST.CDS.2004)

3. ADPribose Diphosphatase, EC 3.6.1.13
   ADPribose + Water → AMP + 2 proton + alpha-D-Ribose 5-phosphate  (cytosol)
   Genes: Curtobacterium_flaccumfaciens_MEB126__.RAST.CDS.2839 or Curtobacterium_flaccumfaciens_MEB126__.RAST.CDS.2720

4. Adenylosuccinate Synthase, EC 6.3.4.4
   L-aspartate + GTP + IMP → N6-(1,2-Dicarboxyethyl)-AMP + GDP + 2 proton + hydrogenphosphate  (cytosol)
   Genes: Curtobacterium_flaccumfaciens_MEB126__.RAST.CDS.975

5. 3, 5-Bisphosphate Nucleotidase, EC 3.1.3.7, 3.1.3.97
   Water + adenosine 3,5-bismonophosphate(4-) → AMP + hydrogenphosphate  (cytosol)

6. Cytidylate Kinase (CMP), EC 2.7.4.14, 2.7.4.25
   ATP + CMP ⇌ ADP + CDP  (cytosol)
   Genes: Curtobacterium_flaccumfaciens_MEB126__.RAST.CDS.347

7. Nucleoside-Diphosphate Kinase (ATP:CDP), EC 2.7.4.6
   ATP + CDP ⇌ ADP + CTP  (cytosol)
   Genes: Curtobacterium_flaccumfaciens_MEB126__.RAST.CDS.441

8. dCTP deaminase, EC 3.5.4.13
   CTP + Water + proton → Ammonium + UTP  (cytosol)
   Genes: Curtobacterium_flaccumfaciens_MEB126__.RAST.CDS.568

9. CTP Synthase (NH3), EC 6.3.4.2
   ATP + Ammonium + UTP → ADP + CTP + 2 proton + hydrogenphosphate  (cytosol)
   Genes: Curtobacterium_flaccumfaciens_MEB126__.RAST.CDS.2721

10. Nucleoside-Diphosphate Kinase (ATP:UDP), EC 2.7.4.6
   ATP + UDP ⇌ ADP + UTP  (cytosol)
   Genes: Curtobacterium_flaccumfaciens_MEB126__.RAST.CDS.441

11. Ribonucleoside-Diphosphate Reductase (CDP), EC 1.17.4.1
   CDP + Reduced thioredoxin → dCDP + Water + Oxidized thioredoxin  (cytosol)
   Genes: Curtobacterium_flaccumfaciens_MEB126__.RAST.CDS.2694 and Curtobacterium_flaccumfaciens_MEB126__.RAST.CDS.2695 and Curtobacterium_flaccumfaciens_MEB126__.RAST.CDS.2696

12. Cytidylate Kinase (dCMP), EC 2.7.4.13, 2.7.4.14, 2.7.4.25
   ATP + dCMP ⇌ ADP + dCDP  (cytosol)
   Genes: Curtobacterium_flaccumfaciens_MEB126__.RAST.CDS.347

13. Nucleoside-Diphosphate Kinase (ATP:dCDP), EC 2.7.4.6
   ATP + dCDP ⇌ ADP + dCTP  (cytosol)
   Genes: Curtobacterium_flaccumfaciens_MEB126__.RAST.CDS.441

14. dCTP deaminase, EC 3.5.4.13
   dCTP + Water + proton → dUTP + Ammonium  (cytosol)
   Genes: Curtobacterium_flaccumfaciens_MEB126__.RAST.CDS.568

15. Nucleoside-Diphosphate Kinase (ATP:dUDP), EC 2.7.4.6
   ATP + dUDP ⇌ ADP + dUTP  (cytosol)
   Genes: Curtobacterium_flaccumfaciens_MEB126__.RAST.CDS.441

16. Deoxyguanylate Kinase (dGMP:ATP), EC 2.7.4.12, 2.7.4.13, 2.7.4.8
   ATP + dGMP ⇌ ADP + dGDP  (cytosol)
   Genes: Curtobacterium_flaccumfaciens_MEB126__.RAST.CDS.2233

17. Nucleoside-Diphosphate Kinase (ATP:dGDP), EC 2.7.4.6
   ATP + dGDP ⇌ ADP + dGTP  (cytosol)
   Genes: Curtobacterium_flaccumfaciens_MEB126__.RAST.CDS.441

18. Nucleoside triphosphate tripolyhydrolase, EC 3.1.5.1
   dGTP + Water → Deoxyguanosine + triphosphate(5-)  (cytosol)
   Genes: Curtobacterium_flaccumfaciens_MEB126__.RAST.CDS.2103

19. adenylate kinase (Inorganic triphosphate), EC 2.7.4.3
   AMP + triphosphate(5-) ⇌ ADP + Diphosphate  (cytosol)
   Genes: Curtobacterium_flaccumfaciens_MEB126__.RAST.CDS.2780

20. Deoxyuridine Kinase (ATP:Deoxyuridine), EC 2.7.1.145, 2.7.1.21
   ATP + Deoxyuridine → ADP + dUMP + proton  (cytosol)
   Genes: Curtobacterium_flaccumfaciens_MEB126__.RAST.CDS.793

21. Thymidylate Synthase, EC 2.1.1.45
   dUMP + 5,10-Methylenetetrahydrofolate → 7,8-Dihydrofolate + dTMP  (cytosol)
   Genes: Curtobacterium_flaccumfaciens_MEB126__.RAST.CDS.375

22. DTMP Kinase, EC 2.7.4.12, 2.7.4.13, 2.7.4.9
   ATP + dTMP → ADP + dTDP  (cytosol)
   Genes: Curtobacterium_flaccumfaciens_MEB126__.RAST.CDS.776

23. Nucleoside-Diphosphate Kinase (ATP:dTDP), EC 2.7.4.6
   ATP + dTDP ⇌ ADP + dTTP  (cytosol)
   Genes: Curtobacterium_flaccumfaciens_MEB126__.RAST.CDS.441

24. Deoxyuridine Phosphorylase, EC 2.4.2.1, 2.4.2.2, 2.4.2.3, 2.4.2.4
   Deoxyuridine + hydrogenphosphate ⇌ 2-Deoxy-D-ribose 1-phosphate + uracil  (cytosol)
   Genes: Curtobacterium_flaccumfaciens_MEB126__.RAST.CDS.732

25. IMP Dehydrogenase, EC 1.1.1.205
   Water + IMP + Nicotinamide adenine dinucleotide → proton + Nicotinamide adenine dinucleotide - reduced + Xanthosine 5-phosphate  (cytosol)
   Genes: Curtobacterium_flaccumfaciens_MEB126__.RAST.CDS.1404 or Curtobacterium_flaccumfaciens_MEB126__.RAST.CDS.1592

26. GMP Synthase, EC 6.3.5.2
   ATP + L-glutamine + Water + Xanthosine 5-phosphate → AMP + L-glutamate + GMP + 2 proton + Diphosphate  (cytosol)
   Genes: Curtobacterium_flaccumfaciens_MEB126__.RAST.CDS.1523

27. Guanylate Kinase (GMP:ATP), EC 2.7.4.8
   ATP + GMP ⇌ ADP + GDP  (cytosol)
   Genes: Curtobacterium_flaccumfaciens_MEB126__.RAST.CDS.2233

28. guanylate kinase (GMPdATP), EC 2.7.4.8
   dATP + GMP ⇌ dADP + GDP  (cytosol)
   Genes: Curtobacterium_flaccumfaciens_MEB126__.RAST.CDS.2233

29. Nucleoside-Diphosphate Kinase (ATP:dADP), EC 2.7.4.6
   ATP + dADP ⇌ ADP + dATP  (cytosol)
   Genes: Curtobacterium_flaccumfaciens_MEB126__.RAST.CDS.441

30. ATP:AMP Phosphotransferase Ec:2.7.4.11
   ATP + dAMP(2-) ⇌ ADP + dADP  (cytosol)
   Genes: Curtobacterium_flaccumfaciens_MEB126__.RAST.CDS.2780

31. 5-Nucleotidase (GMP), EC 3.1.3.5
   GMP + Water → Guanosine + hydrogenphosphate  (cytosol)
   Genes: Curtobacterium_flaccumfaciens_MEB126__.RAST.CDS.524 or Curtobacterium_flaccumfaciens_MEB126__.RAST.CDS.2768 or Curtobacterium_flaccumfaciens_MEB126__.RAST.CDS.1573 or Curtobacterium_flaccumfaciens_MEB126__.RAST.CDS.2618

32. Guanosine ribohydrolase, EC 3.2.2.1
   Guanosine + Water → Guanine + D-ribose  (cytosol)
   Genes: Curtobacterium_flaccumfaciens_MEB126__.RAST.CDS.242

33. 5-Nucleotidase (XMP), EC 3.1.3.5
   Water + Xanthosine 5-phosphate → hydrogenphosphate + xanthosine  (cytosol)
   Genes: Curtobacterium_flaccumfaciens_MEB126__.RAST.CDS.524 or Curtobacterium_flaccumfaciens_MEB126__.RAST.CDS.2768 or Curtobacterium_flaccumfaciens_MEB126__.RAST.CDS.1573 or Curtobacterium_flaccumfaciens_MEB126__.RAST.CDS.2618

34. Purine-Nucleoside Phosphorylase (Xanthosine), EC 2.4.2.-, 2.4.2.1
   hydrogenphosphate + xanthosine ⇌ alpha-D-Ribose 1-phosphate + Xanthine  (cytosol)
   Genes: Curtobacterium_flaccumfaciens_MEB126__.RAST.CDS.732

35. Purine-Nucleoside Phosphorylase (Adenosine), EC 2.4.2.1
   Adenosine + hydrogenphosphate ⇌ Adenine + alpha-D-Ribose 1-phosphate  (cytosol)
   Genes: Curtobacterium_flaccumfaciens_MEB126__.RAST.CDS.732

36. Xanthosine hydrolase, EC 3.2.2.8
   Water + xanthosine → D-ribose + Xanthine  (cytosol)
   Genes: Curtobacterium_flaccumfaciens_MEB126__.RAST.CDS.242

37. Inosine hydrolase, EC 3.2.2.8
   Water + Inosine → Hypoxanthine + D-ribose  (cytosol)
   Genes: Curtobacterium_flaccumfaciens_MEB126__.RAST.CDS.242

38. Nucleoside-Diphosphate Kinase (ATP:GDP), EC 2.7.4.6
   ATP + GDP ⇌ ADP + GTP  (cytosol)
   Genes: Curtobacterium_flaccumfaciens_MEB126__.RAST.CDS.441

39. 5-Nucleotidase (dAMP), EC 3.1.3.5, 3.1.3.89
   dAMP(2-) + Water → 2-deoxyadenosine + hydrogenphosphate  (cytosol)
   Genes: Curtobacterium_flaccumfaciens_MEB126__.RAST.CDS.524 or Curtobacterium_flaccumfaciens_MEB126__.RAST.CDS.2618 or Curtobacterium_flaccumfaciens_MEB126__.RAST.CDS.1573 or Curtobacterium_flaccumfaciens_MEB126__.RAST.CDS.2768

40. Deoxyadenosine Deaminase, EC 3.5.4.4
   2-deoxyadenosine + Water + proton → Deoxyinosine + Ammonium  (cytosol)
   Genes: Curtobacterium_flaccumfaciens_MEB126__.RAST.CDS.735

41. 5-Nucleotidase (AMP), EC 3.1.3.5
   AMP + Water → Adenosine + hydrogenphosphate  (cytosol)
   Genes: Curtobacterium_flaccumfaciens_MEB126__.RAST.CDS.2618 or Curtobacterium_flaccumfaciens_MEB126__.RAST.CDS.1573 or Curtobacterium_flaccumfaciens_MEB126__.RAST.CDS.2768 or Curtobacterium_flaccumfaciens_MEB126__.RAST.CDS.524

42. 5-Nucleotidase (dGMP), EC 3.1.3.5, 3.1.3.89
   dGMP + Water → Deoxyguanosine + hydrogenphosphate  (cytosol)
   Genes: Curtobacterium_flaccumfaciens_MEB126__.RAST.CDS.2768 or Curtobacterium_flaccumfaciens_MEB126__.RAST.CDS.1573 or Curtobacterium_flaccumfaciens_MEB126__.RAST.CDS.2618 or Curtobacterium_flaccumfaciens_MEB126__.RAST.CDS.524

43. Ribonucleoside-Diphosphate Reductase (ADP), EC 1.17.4.1
   ADP + Reduced thioredoxin → dADP + Water + Oxidized thioredoxin  (cytosol)
   Genes: Curtobacterium_flaccumfaciens_MEB126__.RAST.CDS.2695 and Curtobacterium_flaccumfaciens_MEB126__.RAST.CDS.2694 and Curtobacterium_flaccumfaciens_MEB126__.RAST.CDS.2696

44. Ribonucleoside-Diphosphate Reductase (GDP), EC 1.17.4.1
   GDP + Reduced thioredoxin → dGDP + Water + Oxidized thioredoxin  (cytosol)
   Genes: Curtobacterium_flaccumfaciens_MEB126__.RAST.CDS.2695 and Curtobacterium_flaccumfaciens_MEB126__.RAST.CDS.2694 and Curtobacterium_flaccumfaciens_MEB126__.RAST.CDS.2696

45. Ribonucleoside-Diphosphate Reductase (UDP), EC 1.17.4.1
   Reduced thioredoxin + UDP → dUDP + Water + Oxidized thioredoxin  (cytosol)
   Genes: Curtobacterium_flaccumfaciens_MEB126__.RAST.CDS.2695 and Curtobacterium_flaccumfaciens_MEB126__.RAST.CDS.2694 and Curtobacterium_flaccumfaciens_MEB126__.RAST.CDS.2696

46. Thymidine Kinase (ATP:Thymidine), EC 2.7.1.145, 2.7.1.21
   ATP + Thymidine → ADP + dTMP + proton  (cytosol)
   Genes: Curtobacterium_flaccumfaciens_MEB126__.RAST.CDS.793

47. UMP Kinase, EC 2.7.4.14, 2.7.4.22, 2.7.4.4
   ATP + UMP ⇌ ADP + UDP  (cytosol)

48. ITPcytidine 5-phosphotransferase, EC 2.7.4.14
   Cytidine + ITP(3-) → CMP + proton + IDP(3-)  (cytosol)
   Genes: Curtobacterium_flaccumfaciens_MEB126__.RAST.CDS.347

49. Nucleoside-Diphosphate Kinase (ATP:IDP), EC 2.7.4.6
   ATP + IDP(3-) ⇌ ADP + ITP(3-)  (cytosol)
   Genes: Curtobacterium_flaccumfaciens_MEB126__.RAST.CDS.441

Genes: Curtobacterium_flaccumfaciens_MEB126__.RAST.CDS.2780, Curtobacterium_flaccumfaciens_MEB126__.RAST.CDS.409, Curtobacterium_flaccumfaciens_MEB126__.RAST.CDS.2004, Curtobacterium_flaccumfaciens_MEB126__.RAST.CDS.3120, Curtobacterium_flaccumfaciens_MEB126__.RAST.CDS.2839, Curtobacterium_flaccumfaciens_MEB126__.RAST.CDS.2720, Curtobacterium_flaccumfaciens_MEB126__.RAST.CDS.975, Curtobacterium_flaccumfaciens_MEB126__.RAST.CDS.2721, Curtobacterium_flaccumfaciens_MEB126__.RAST.CDS.347, Curtobacterium_flaccumfaciens_MEB126__.RAST.CDS.735, Curtobacterium_flaccumfaciens_MEB126__.RAST.CDS.568, Curtobacterium_flaccumfaciens_MEB126__.RAST.CDS.2233, Curtobacterium_flaccumfaciens_MEB126__.RAST.CDS.776, Curtobacterium_flaccumfaciens_MEB126__.RAST.CDS.793, Curtobacterium_flaccumfaciens_MEB126__.RAST.CDS.732, Curtobacterium_flaccumfaciens_MEB126__.RAST.CDS.1523, Curtobacterium_flaccumfaciens_MEB126__.RAST.CDS.242, Curtobacterium_flaccumfaciens_MEB126__.RAST.CDS.1404, Curtobacterium_flaccumfaciens_MEB126__.RAST.CDS.1592, Curtobacterium_flaccumfaciens_MEB126__.RAST.CDS.441, Curtobacterium_flaccumfaciens_MEB126__.RAST.CDS.524, Curtobacterium_flaccumfaciens_MEB126__.RAST.CDS.2768, Curtobacterium_flaccumfaciens_MEB126__.RAST.CDS.1573, Curtobacterium_flaccumfaciens_MEB126__.RAST.CDS.2618, Curtobacterium_flaccumfaciens_MEB126__.RAST.CDS.2103, Curtobacterium_flaccumfaciens_MEB126__.RAST.CDS.2695, Curtobacterium_flaccumfaciens_MEB126__.RAST.CDS.2694, Curtobacterium_flaccumfaciens_MEB126__.RAST.CDS.2696, Curtobacterium_flaccumfaciens_MEB126__.RAST.CDS.375